Organism: Brasilonema sennae CENA114. Proteins placed by automatic annotation (unreviewed entries).

Member: 9,9'-di-cis-zeta-carotene desaturase (EC 1.3.5.6). Genes: zds (DP114_10240, A0A856MC21)
  9,9'-di-cis-zeta-carotene + 2 a quinone = 7,7',9,9'-tetra-cis-lycopene + 2 a quinol [RHEA:30955]
Other members. Genes: pds (DP114_24215, A0A856MIT2)

Pathway: lycopene biosynthesis (carotenoid biosynthesis) in Brasilonema sennae CENA114.
